Pathway: Acarbose and validamycin biosynthesis - Rhodoferax koreensis
KEGG pathway rhy00525
Organism: Rhodoferax koreensis (Prokaryotes > Bacteria > Betaproteobacteria > Rhodoferax)
Derived from the reference map by orthology, which does not show that the pathway is active here.
Class: Metabolism > Biosynthesis of other secondary metabolites

Reactions:
- D-Glucose 1-phosphate => dTDP-glucose. dTTP + D-Glucose 1-phosphate <=> Diphosphate + dTDP-glucose (R02328, EC 2.7.7.24). Catalysed by glucose-1-phosphate thymidylyltransferase: RD110_10160, RD110_04280.
- dTDP-glucose => dTDP-4-oxo-6-deoxy-D-glucose. dTDP-glucose <=> dTDP-4-oxo-6-deoxy-D-glucose + H2O (R06513, EC 4.2.1.46). Catalysed by dTDP-glucose 4,6-dehydratase: RD110_10170, RD110_04270.

Compounds on the reference map, across all species:
D-Glucose 1-phosphate; dTDP-glucose; dTDP-4-amino-4,6-dideoxy-D-glucose; Acarbose; dTDP-4-oxo-6-deoxy-D-glucose; Validamycin A; 2-epi-5-epi-Valiolone; 2-epi-5-epi-Valiolone 7-phosphate; 5-epi-Valiolone 7-phosphate; 5-epi-Valiolone; 2-Keto-5-epi-valiolone; Valienone; Valienone 7-phosphate; Salbostatin; Cetoniacytone A; Validoxylamine A; alpha-D-Sedoheptulopyranose 7-phosphate; Acarbose 7IV-phosphate; 5-epi-Valiolol 7-phosphate; 1-epi-Valienol 7-phosphate; 1,7-Diphospho-1-epi-valienol; NDP-1-epi-valienol 7-phosphate; dTDP-acarviose-7-phosphate; 1-epi-Valienol 1-phosphate; NDP-1-epi-valienol; Salbostatin 6'-phosphate; Validamine 7-phosphate; Validone 7-phosphate; Validoxylamine A 7'-phosphate; 2-Amino-5-epi-valiolone; 2-Aminovalienone; Cetoniacytone B; Validamycin B; Valienol 1-phosphate; GDP-valienol; Valienol 7-phosphate

Related pathways:
- Pentose phosphate pathway; Amino sugar and nucleotide sugar metabolism
